Phosphatidylglycerol biosynthesis in Sinocyclocheilus anshuiensis

Class: Phospholipid metabolism. Proteins placed by automatic annotation (unreviewed entries).

Sub-pathway: phosphatidylglycerol from CDP-diacylglycerol
Step 1 of 2: CDP-diacylglycerol--glycerol-3-phosphate 1-phosphatidyltransferase (EC 2.7.8.5). Genes: LOC107690911 (A0A671LG61), LOC107684081 (A0A671PJJ4)
  a CDP-1,2-diacyl-sn-glycerol + sn-glycerol 3-phosphate = a 1,2-diacyl-sn-glycero-3-phospho-(1'-sn-glycero-3'-phosphate) + CMP + H(+) [RHEA:12593]
